A KEGG organism pathway
Organism: Tunicatimonas pelagia (Prokaryotes > Bacteria > Bacteroidota > Tunicatimonas)
The steps and any description are KEGG's general ones. This genome's genes are matched to them by orthology.

[Reactions]
2,5-Dioxopentanoate => 2-Oxoglutarate. 2,5-Dioxopentanoate + NADP+ + H2O <=> 2-Oxoglutarate + NADPH + H+ (R00264, EC 1.2.1.26). Catalysed by 2,5-dioxopentanoate dehydrogenase: P0M28_30280.
L-Alanine <=> D-Alanine (R00401, EC 5.1.1.1). Catalysed by Alr-MurF fusion protein: P0M28_28055.
D-Alanine => D-Alanyl-D-alanine. ATP + 2 D-Alanine <=> ADP + Orthophosphate + D-Alanyl-D-alanine (R01150, EC 6.3.2.4). Catalysed by D-alanine-D-alanine ligase: P0M28_22745, P0M28_23480.
D-Glutamine => D-Glutamate. D-Glutamine + H2O <=> D-Glutamate + Ammonia (R01579, EC 3.5.1.2). Catalysed by phosphoribosylformylglycinamidine synthase subunit PurQ / glutaminase: purQ (P0M28_27115).
N-Acetyl-D-glutamate <=> N-Acetyl-L-glutamate (R13097, EC 5.1.1.25). Catalysed by L-Ala-D/L-Glu epimerase / N-acetyl-D-glutamate racemase: P0M28_13045.
L-Glutamate <=> D-Glutamate (R00260, EC 5.1.1.3). Catalysed by glutamate racemase: murI (P0M28_15370).
LL-2,6-Diaminoheptanedioate <=> meso-2,6-Diaminoheptanedioate (R02735, EC 5.1.1.7). Catalysed by diaminopimelate epimerase: dapF (P0M28_06340).
meso-2,6-Diaminoheptanedioate => L-Lysine. meso-2,6-Diaminoheptanedioate <=> L-Lysine + CO2 (R00451, EC 4.1.1.20). Catalysed by diaminopimelate decarboxylase: lysA (P0M28_14135).

This pathway is D-Amino acid metabolism - Tunicatimonas pelagia.
KEGG pathway tpel00470
Class: Metabolism > Metabolism of other amino acids
